EMBL GEMs Bacillus azotoformans LMG 9581: Murein Recycling
Organism: Bacillus azotoformans LMG 9581
12 reactions and 6 genes.
The model file names no subsystems; reactions are grouped by the subsystem or pathway that their identifiers have in BiGG, VMH, KEGG or MetaCyc, so a group may be only a fragment of its pathway.

1. D alanine D alanine dipeptidase (ALAALAD_1), EC 3.4.13.22
   D-Alanyl-D-alanine + H2O → 2 D-Alanine  (periplasm)

2. L-alanyl-gamma-L-glutamate peptidase (LALGP), EC 3.4.13.18
   L-alanine-L-glutamate + H2O → L-Alanine + L-Glutamate  (cytosol)
   Genes: WP_003333052.1

3. Murein D,D-endopeptidase (murein5px4p) (periplasm) (MDDEP3pp)
   H2O + Two disacharide linked murein units, pentapeptide crosslinked tetrapeptide (A2pm->D-ala) (middle of chain) → Two linked disacharide pentapeptide and tetrapeptide murein units (uncrosslinked, middle of chain)  (periplasm)
   Genes: WP_003332062.1

4. Murein D,D-endopeptidase (murein4px4px4p) (periplasm) (MDDEP4pp)
   H2O + Three disacharide linked murein units (tetrapeptide crosslinked tetrapeptide (A2pm->D-ala) & tetrapeptide corsslinked tetrapeptide (A2pm->D-ala)) (middle of chain) → Three disacharide linked murein units (tetrapeptide crosslinked tetrapeptide (A2pm->D-ala), one uncrosslinked tetrapaptide) (middle of chain)  (periplasm)
   Genes: WP_003332062.1

5. Murein lytic transglycosylase (murein4px4p4p) (periplasm) (MLTGY4pp)
   Three disacharide linked murein units (tetrapeptide crosslinked tetrapeptide (A2pm->D-ala), one uncrosslinked tetrapaptide) (middle of chain) → N-Acetyl-D-glucosamine(anhydrous)N-Acetylmuramyl-tetrapeptide + Two disacharide linked murein units, tetrapeptide corsslinked tetrapeptide (A2pm->D-ala) (middle of chain)  (periplasm)
   Genes: P9E47_RS02595 [WP_004431888_1]

6. N-Acetyl-D-glucosamine(anhydrous)N-Acetylmuramyl-tetrapeptide amidase (periplasm) (AGM4PApp)
   N-Acetyl-D-glucosamine(anhydrous)N-Acetylmuramyl-tetrapeptide + H2O → L-alanine-D-glutamate-meso-2,6-diaminoheptanedioate-D-alanine + N-Acetyl-D-glucosamine(anhydrous)N-Acetylmuramic acid  (periplasm)
   Genes: P9E47_RS07180 [WP_003329654_1]

7. N-Acetyl-D-glucosamine(anhydrous)N-Acetylmuramyl-tetrapeptide L,D-carboxypeptidase (periplasmic) (AGM4PCPpp)
   N-Acetyl-D-glucosamine(anhydrous)N-Acetylmuramyl-tetrapeptide + H2O → D-Alanine + N-Acetyl-D-glucosamine(anhydrous)N-Acetylmuramyl-tripeptide  (periplasm)

8. N-Acetyl-D-glucosamine(anhydrous)N-Acetylmuramyl-tripeptide amidase (periplasm) (AGM3PApp)
   N-Acetyl-D-glucosamine(anhydrous)N-Acetylmuramyl-tripeptide + H2O → L-alanine-D-glutamate-meso-2,6-diaminoheptanedioate + N-Acetyl-D-glucosamine(anhydrous)N-Acetylmuramic acid  (periplasm)
   Genes: P9E47_RS07180 [WP_003329654_1]

9. Murein D,D-endopeptidase (murein4px4p) (periplasm) (MDDEP1pp)
   H2O + Two disacharide linked murein units, tetrapeptide corsslinked tetrapeptide (A2pm->D-ala) (middle of chain) → Two linked disacharide tetrapeptide murein units (uncrosslinked, middle of chain)  (periplasm)
   Genes: WP_003332062.1

10. Murein lytic transglycosylase (murein4p4p) (periplasm) (MLTGY1pp)
   Two linked disacharide tetrapeptide murein units (uncrosslinked, middle of chain) → 2 N-Acetyl-D-glucosamine(anhydrous)N-Acetylmuramyl-tetrapeptide  (periplasm)
   Genes: P9E47_RS02595 [WP_004431888_1]

11. Murein L,D-endopeptidase (murein5px3p) (periplasm) (MLDEP2pp)
   H2O + Two disacharide linked murein units, pentapeptide corsslinked tripeptide (A2pm->A2pm) (middle of chain) → Two linked disacharide pentapeptide and tripeptide murein units (uncrosslinked, middle of chain)  (periplasm)
   Genes: WP_003329741.1 or P9E47_RS16445 [WP_003332593_1]

12. Murein lytic transglycosylase (murein4p3p) (periplasm) (MLTGY2pp)
   Two linked disacharide tetrapeptide and tripeptide murein units (uncrosslinked, middle of chain) → N-Acetyl-D-glucosamine(anhydrous)N-Acetylmuramyl-tripeptide + N-Acetyl-D-glucosamine(anhydrous)N-Acetylmuramyl-tetrapeptide  (periplasm)
   Genes: P9E47_RS02595 [WP_004431888_1]